1-deoxy-D-xylulose 5-phosphate biosynthesis in Pauljensenia hongkongensis

Class: Metabolic intermediate biosynthesis. Proteins placed by automatic annotation (unreviewed entries).

Sub-pathway: 1-deoxy-D-xylulose 5-phosphate from D-glyceraldehyde 3-phosphate and pyruvate
Step 1 of 1: 1-deoxy-D-xylulose-5-phosphate synthase (EC 2.2.1.7). Genes: dxs (BH719_01360, A0A1D8B0Q0)
  D-glyceraldehyde 3-phosphate + pyruvate + H(+) = 1-deoxy-D-xylulose 5-phosphate + CO2 [RHEA:12605]
